Pathway: Pentose phosphate pathway - Adhaeretor mobilis
KEGG pathway amob00030
Organism: Adhaeretor mobilis (Prokaryotes > Bacteria > Planctomycetota > Adhaeretor)
Genes are placed on KEGG's reference pathway by orthology. The organism may not use every step.
Class: Metabolism > Carbohydrate metabolism

The pentose phosphate pathway is a process of glucose turnover that produces NADPH as reducing equivalents and pentoses as essential parts of nucleotides. There are two different phases in the pathway. One is irreversible oxidative phase in which glucose-6P is converted to ribulose-5P by oxidative decarboxylation, and NADPH is generated. The other is reversible non-oxidative phase in which phosphorylated sugars are interconverted to generate xylulose-5P, ribulose-5P, and ribose-5P. Phosphoribosyl pyrophosphate (PRPP) formed from ribose-5P is an activated compound used in the biosynthesis of histidine and purine/pyrimidine nucleotides. This pathway map also shows the Entner-Doudoroff pathway where 6-P-gluconate is dehydrated and then cleaved into pyruvate and glyceraldehyde-3P.

Pentose phosphate pathway (Pentose phosphate cycle) (module M00004, complete in this genome)
1) beta-D-Glucose 6-phosphate => D-Glucono-1,5-lactone 6-phosphate. beta-D-Glucose 6-phosphate + NADP+ <=> D-Glucono-1,5-lactone 6-phosphate + NADPH + H+ (R02736, EC 1.1.1.363, 1.1.1.49). Catalysed by glucose-6-phosphate 1-dehydrogenase: zwf (HG15A2_32100). Alternatively: beta-D-Glucose 6-phosphate + NAD+ <=> D-Glucono-1,5-lactone 6-phosphate + NADH + H+ (R10907, EC 1.1.1.363). Catalysed by glucose-6-phosphate 1-dehydrogenase: zwf.
2) D-Glucono-1,5-lactone 6-phosphate => 6-Phospho-D-gluconate. D-Glucono-1,5-lactone 6-phosphate + H2O <=> 6-Phospho-D-gluconate (R02035, EC 3.1.1.31). Catalysed by 6-phosphogluconolactonase: pgl (HG15A2_00190).
3) 6-Phospho-D-gluconate => D-Ribulose 5-phosphate. 6-Phospho-D-gluconate + NADP+ <=> D-Ribulose 5-phosphate + CO2 + NADPH + H+ (R01528, EC 1.1.1.44). Catalysed by 6-phosphogluconate dehydrogenase: gndA (HG15A2_32130). Alternatively: 6-Phospho-D-gluconate + NAD+ <=> D-Ribulose 5-phosphate + CO2 + NADH + H+ (R10221, EC 1.1.1.343). Catalysed by 6-phosphogluconate dehydrogenase: gndA.
4) D-Ribulose 5-phosphate <=> D-Xylulose 5-phosphate (R01529, EC 5.1.3.1). Catalysed by ribulose-phosphate 3-epimerase: rpe (HG15A2_07150).
5) From the product of step 3: D-Ribulose 5-phosphate <=> D-Ribose 5-phosphate. D-Ribose 5-phosphate <=> D-Ribulose 5-phosphate (R01056, EC 5.3.1.6). Catalysed by ribose 5-phosphate isomerase B: ywlF (HG15A2_16490).
6) D-Ribose 5-phosphate + D-Xylulose 5-phosphate <=> Sedoheptulose 7-phosphate + D-Glyceraldehyde 3-phosphate. Sedoheptulose 7-phosphate + D-Glyceraldehyde 3-phosphate <=> D-Ribose 5-phosphate + D-Xylulose 5-phosphate (R01641, EC 2.2.1.1). Catalysed by transketolase: tkt (HG15A2_28340), dxs_1 (HG15A2_31290), fas2 (HG15A2_31300).
7) Sedoheptulose 7-phosphate + D-Glyceraldehyde 3-phosphate <=> D-Erythrose 4-phosphate + D-Fructose 6-phosphate (R08575, EC 2.2.1.2). Catalysed by transaldolase: tal (HG15A2_08430).
8) D-Erythrose 4-phosphate + D-Xylulose 5-phosphate <=> D-Fructose 6-phosphate + D-Glyceraldehyde 3-phosphate. D-Fructose 6-phosphate + D-Glyceraldehyde 3-phosphate <=> D-Erythrose 4-phosphate + D-Xylulose 5-phosphate (R01067, EC 2.2.1.1). Catalysed by transketolase: tkt, dxs_1, fas2.
9) D-Fructose 6-phosphate <=> alpha-D-Glucose 6-phosphate. alpha-D-Glucose 6-phosphate <=> D-Fructose 6-phosphate (R13199, EC 5.3.1.9). Catalysed by glucose-6-phosphate isomerase: pgi (HG15A2_44790).
10) alpha-D-Glucose 6-phosphate <=> beta-D-Glucose 6-phosphate (R02739, EC 5.3.1.9). Catalysed by glucose-6-phosphate isomerase: pgi.

Formaldehyde assimilation, ribulose monophosphate pathway (module M00345, partly present)
1) D-Ribulose 5-phosphate + Formaldehyde <=> D-arabino-Hex-3-ulose 6-phosphate. Reaction R05338. No gene is listed for this step.
2) D-arabino-Hex-3-ulose 6-phosphate <=> D-Fructose 6-phosphate. Reaction R05339. No gene is listed for this step.
3) D-Fructose 6-phosphate => D-Fructose 1,6-bisphosphate. ATP + D-Fructose 6-phosphate <=> ADP + D-Fructose 1,6-bisphosphate (R00756, EC 2.7.1.11). Catalysed by 6-phosphofructokinase 1: pfp (HG15A2_06180); ATP-dependent phosphofructokinase / diphosphate-dependent phosphofructokinase: pfkA1 (HG15A2_11910), pfkA (HG15A2_32010).
4) D-Fructose 1,6-bisphosphate <=> D-Glyceraldehyde 3-phosphate. D-Fructose 1,6-bisphosphate <=> Glycerone phosphate + D-Glyceraldehyde 3-phosphate (R01068, EC 4.1.2.13). Catalysed by fructose-bisphosphate aldolase, class II: fbaA (HG15A2_48380); fructose-bisphosphate aldolase, class I: lsrF_1 (HG15A2_14790).

Further reactions
* 2-Dehydro-3-deoxy-6-phospho-D-gluconate <=> D-Glyceraldehyde 3-phosphate + Pyruvate (R05605, EC 4.1.2.14). Catalysed by 2-dehydro-3-deoxyphosphogluconate aldolase / (4S)-4-hydroxy-2-oxoglutarate aldolase: eda_1 (HG15A2_17780), HG15A2_24140, eda_2 (HG15A2_36320).
* D-Ribose 5-phosphate <=> 5-Phospho-alpha-D-ribose 1-diphosphate. ATP + D-Ribose 5-phosphate <=> AMP + 5-Phospho-alpha-D-ribose 1-diphosphate (R01049, EC 2.7.6.1). Catalysed by ribose-phosphate pyrophosphokinase: prs (HG15A2_12490).
* 2-Dehydro-3-deoxy-D-gluconate => 2-Dehydro-3-deoxy-6-phospho-D-gluconate. ATP + 2-Dehydro-3-deoxy-D-gluconate <=> ADP + 2-Dehydro-3-deoxy-6-phospho-D-gluconate (R01541, EC 2.7.1.45). Catalysed by 2-dehydro-3-deoxygluconokinase: kdgK_1 (HG15A2_17770), kdgK_3 (HG15A2_24410), kdgK_4 (HG15A2_32160).
* D-Fructose 6-phosphate <=> D-Fructose 1,6-bisphosphate. Diphosphate + D-Fructose 6-phosphate <=> Orthophosphate + D-Fructose 1,6-bisphosphate (R00764, EC 2.7.1.90). Catalysed by ATP-dependent phosphofructokinase / diphosphate-dependent phosphofructokinase: pfkA1, pfkA.
* alpha-D-Glucose 6-phosphate <=> beta-D-Fructose 6-phosphate (R02740, EC 5.3.1.9). Catalysed by glucose-6-phosphate isomerase: pgi.
* D-Gluconic acid => 6-Phospho-D-gluconate. ATP + D-Gluconic acid <=> ADP + 6-Phospho-D-gluconate (R01737, EC 2.7.1.12). Catalysed by gluconokinase: gntK (HG15A2_04530).
* D-Glycerate => 2-Phospho-D-glycerate. D-Glycerate + ATP <=> 2-Phospho-D-glycerate + ADP (R08572, EC 2.7.1.165). Catalysed by glycerate 2-kinase: ttuD (HG15A2_12700).
* D-Glucono-1,5-lactone => D-Gluconic acid. D-Glucono-1,5-lactone + H2O <=> D-Gluconic acid (R01519, EC 3.1.1.17). Catalysed by gluconolactonase: gnl (HG15A2_36880).
* D-Ribose <=> D-Ribose 5-phosphate. ATP + D-Ribose <=> ADP + D-Ribose 5-phosphate (R01051, EC 2.7.1.15). Catalysed by ribokinase: HG15A2_04770.
* 2-Deoxy-D-ribose 5-phosphate <=> D-Glyceraldehyde 3-phosphate. 2-Deoxy-D-ribose 5-phosphate <=> D-Glyceraldehyde 3-phosphate + Acetaldehyde (R01066, EC 4.1.2.4). Catalysed by deoxyribose-phosphate aldolase: deoC (HG15A2_18830).
* Deoxyribose <=> 2-Deoxy-D-ribose 5-phosphate. 2-Deoxy-D-ribose 5-phosphate + ADP <=> Deoxyribose + ATP (R02750, EC 2.7.1.15). Catalysed by ribokinase: HG15A2_04770.

Compounds on the reference map, across all species
Pyruvate; D-Glucose; D-Fructose 6-phosphate; D-Ribose 5-phosphate; D-Glyceraldehyde 3-phosphate; 5-Phospho-alpha-D-ribose 1-diphosphate; D-Ribose; 3-Phospho-D-glycerate; D-Glucono-1,5-lactone; D-Ribulose 5-phosphate; 2-Dehydro-3-deoxy-D-gluconate; beta-D-Glucose; D-Xylulose 5-phosphate; D-Gluconic acid; D-Glycerate; D-Erythrose 4-phosphate; 6-Phospho-D-gluconate; D-Fructose 1,6-bisphosphate; D-Glyceraldehyde; alpha-D-Ribose 1-phosphate; 2-Phospho-D-glycerate; alpha-D-Glucose 6-phosphate; 2-Deoxy-D-ribose 1-phosphate; 2-Deoxy-D-ribose 5-phosphate; D-Ribose 1,5-bisphosphate; beta-D-Glucose 6-phosphate; D-Ribulose 1,5-bisphosphate; 6-Phospho-2-dehydro-D-gluconate; D-Glucono-1,5-lactone 6-phosphate; Deoxyribose; Sedoheptulose; 2-Amino-2-deoxy-D-gluconate; 2-Dehydro-3-deoxy-6-phospho-D-gluconate; Sedoheptulose 7-phosphate; D-arabino-Hex-3-ulose 6-phosphate; 2-Keto-D-gluconic acid; D-Glucosaminate-6-phosphate

Modules complete in this genome
* Pentose phosphate pathway (Pentose phosphate cycle) (M00004)
* PRPP biosynthesis, ribose-5P => PRPP (M00005)
* Pentose phosphate pathway, oxidative phase, glucose-6P => ribulose-5P (M00006)
* Pentose phosphate pathway, non-oxidative phase, fructose-6P => ribose-5P (M00007)

Related pathways
* Glycolysis / Gluconeogenesis; Pentose and glucuronate interconversions; Galactose metabolism; Purine metabolism; Pyrimidine metabolism; Histidine metabolism; Glyoxylate and dicarboxylate metabolism; Vitamin B6 metabolism
